Heme O biosynthesis in Aneurinibacillus migulanus

Class: Porphyrin-containing compound metabolism. Proteins placed by automatic annotation (unreviewed entries).

Sub-pathway: heme O from protoheme
Step 1 of 1: heme o synthase (EC 2.5.1.141). Genes: ctaB (AF333_18430, A0A0K2WBX3), ctaB (AF333_03875, A0A0M0H9E8)
  heme b + (2E,6E)-farnesyl diphosphate + H2O = Fe(II)-heme o + diphosphate [RHEA:28070]
